Molybdopterin biosynthesis in Grimontia marina

Class: Cofactor biosynthesis. Proteins placed by automatic annotation (unreviewed entries).

Member: molybdopterin synthase (EC 2.8.1.12). Genes: moaE (GMA8713_04294, A0A128FI61)
  2 [molybdopterin-synthase sulfur-carrier protein]-C-terminal-Gly-aminoethanethioate + cyclic pyranopterin phosphate + H2O = molybdopterin + 2 [molybdopterin-synthase sulfur-carrier protein]-C-terminal Gly-Gly + 2 H(+) [RHEA:26333]
Member: molybdopterin molybdotransferase (EC 2.10.1.1). Genes: moeA_1 (GMA8713_00254, A0A128EST3), moeA_2 (GMA8713_03468, A0A128FER6)
  adenylyl-molybdopterin + molybdate = Mo-molybdopterin + AMP + H(+) [RHEA:35047]
Member: GTP 3',8-cyclase (EC 4.1.99.22). Genes: moaA (GMA8713_04290, A0A128FJ05)
  GTP + AH2 + S-adenosyl-L-methionine = (8S)-3',8-cyclo-7,8-dihydroguanosine 5'-triphosphate + 5'-deoxyadenosine + L-methionine + A + H(+) [RHEA:49576]
Member: cyclic pyranopterin monophosphate synthase (EC 4.6.1.17). Genes: moaC (GMA8713_04292, A0A128FHI3)
  (8S)-3',8-cyclo-7,8-dihydroguanosine 5'-triphosphate = cyclic pyranopterin phosphate + diphosphate [RHEA:49580]
Other members. Genes: moaB (GMA8713_04291, A0A128FHI7), moaD (GMA8713_04293, A0A128FHI8)
